Eif2b3
Organism: Rattus norvegicus (translated from human by orthology)
Evidence: text mining, prediction, high-throughput screens or automatic expansion of pathway diagrams; not curated as such by hand
Identifier: A0A8I5Y606

Text-mined or predicted regulation:
1. Transcription factors without a cited paper, each regulates transcription of Eif2b3: A0A8I5ZMQ8, Egr1, Esr1, Ets1, Fos, Foxp1, Gata2, Hnf4a, Mitf, Zfp263 [PAZAR, DoRothEA confidence D]; A6JIQ4, E2f6, Max, Myc [ENCODE-proximal]; Brf2, Snapc4 [ReMap, DoRothEA confidence D]